EMBL GEMs Bacillus vireti DSM 15602: Tyrosine, Tryptophan, and Phenylalanine Metabolism
Organism: Bacillus vireti DSM 15602
21 reactions and 29 genes.
The model file names no subsystems; reactions are grouped by the subsystem or pathway that their identifiers have in BiGG, VMH, KEGG or MetaCyc, so a group may be only a fragment of its pathway.

reaction | equation | compartment | EC | gene rule | PMID
3-deoxy-D-arabino-heptulosonate 7-phosphate synthetase | D-Erythrose 4-phosphate + H2O + Phosphoenolpyruvate => 2-Dehydro-3-deoxy-D-arabino-heptonate 7-phosphate + Phosphate | cytosol | 2.5.1.54 | WP_024026685.1 | -
3-dehydroquinate synthase | 2-Dehydro-3-deoxy-D-arabino-heptonate 7-phosphate => 3-Dehydroquinate + Phosphate | cytosol | 4.2.3.4 | WP_024030644.1 | -
3-dehydroquinate dehydratase, irreversible | 3-Dehydroquinate => 3-Dehydroshikimate + H2O | cytosol | 4.2.1.10 | WP_024030237.1 | -
Shikimate dehydrogenase | 3-Dehydroshikimate + H+ + NADPH <=> NADP+ + Shikimate | cytosol | 1.1.1.282 | WP_024029939.1 | -
Shikimate kinase | ATP + Shikimate => ADP + H+ + Shikimate 5-phosphate | cytosol | 2.7.1.71 | WP_024026288.1 or WP_024030236.1 | -
3-phosphoshikimate 1-carboxyvinyltransferase | Phosphoenolpyruvate + Shikimate 5-phosphate <=> 5-O-(1-Carboxyvinyl)-3-phosphoshikimate + Phosphate | cytosol | 2.5.1.19 | WP_024030648.1 | -
Chorismate synthase | 5-O-(1-Carboxyvinyl)-3-phosphoshikimate => Chorismate + Phosphate | cytosol | 4.2.3.5 | WP_024030643.1 | -
Anthranilate synthase | Chorismate + L-Glutamine => Anthranilate + L-Glutamate + H+ + Pyruvate | cytosol | 4.1.3.27 | WP_024028211.1 or WP_024029287.1 or (WP_024029285.1 and WP_024029286.1) | -
Anthranilate phosphoribosyltransferase | Anthranilate + 5-Phospho-alpha-D-ribose 1-diphosphate => Diphosphate + N-(5-Phospho-D-ribosyl)anthranilate | cytosol | 2.4.2.18 | WP_024029287.1 | -
Phosphoribosylanthranilate isomerase (irreversible) | N-(5-Phospho-D-ribosyl)anthranilate => 1-(2-Carboxyphenylamino)-1-deoxy-D-ribulose 5-phosphate | cytosol | 5.3.1.24 | WP_024029289.1 | -
Indole-3-glycerol-phosphate synthase | 1-(2-Carboxyphenylamino)-1-deoxy-D-ribulose 5-phosphate + H+ => C'-(3-Indolyl)-glycerol 3-phosphate + CO2 + H2O | cytosol | 4.1.1.48 | WP_024029288.1 | -
Tryptophan synthase (indoleglycerol phosphate) | C'-(3-Indolyl)-glycerol 3-phosphate + L-Serine => Glyceraldehyde 3-phosphate + H2O + L-Tryptophan | cytosol | 4.2.1.20 | WP_024029291.1 and WP_082195753.1 | -
Tryptophan synthase (indoleglycerol phosphate) | C'-(3-Indolyl)-glycerol 3-phosphate => Glyceraldehyde 3-phosphate + Indole | cytosol | 4.2.1.20 | WP_024029291.1 | -
Tryptophan synthase (indole) | Indole + L-Serine => H2O + L-Tryptophan | cytosol | 4.2.1.20 | WP_082195753.1 | -
Phenylalanine transaminase | 2-Oxoglutarate + L-Phenylalanine <=> L-Glutamate + Phenylpyruvate | cytosol | 2.6.1.9 | WP_024027146.1 or WP_024028868.1 or WP_024029109.1 or WP_024030646.1 or WP_024031239.1 | -
Tyrosine transaminase | 2-Oxoglutarate + L-Tyrosine <=> 3-(4-Hydroxyphenyl)pyruvate + L-Glutamate | cytosol | 2.6.1.1, 2.6.1.5, 2.6.1.57 | WP_024027146.1 or WP_024029109.1 or WP_024030646.1 or WP_024031239.1 | -
Indolepyruvate ferredoxin oxidoreductase (phenylpyvurate) | CoA + Phenylpyruvate + Ferredoxin (oxidized form 4:2) <=> CO2 + H+ + Phenylacetyl-CoA + Ferredoxin (reduced form 4:2) | cytosol | - | WP_024030631.1 and WP_024030632.1 and WP_034724971.1 and WP_034724978.1 | -
Indolepyruvate ferredoxin oxidoreductase | CoA + Indolepyruvate + Ferredoxin (oxidized form 4:2) <=> CO2 + H+ + Ferredoxin (reduced form 4:2) + S-2-(indol-3-yl)acetyl-CoA | cytosol | - | WP_024030631.1 and WP_024030632.1 and WP_034724971.1 and WP_034724978.1 | -
Chorismate mutase | Chorismate => Prephenate | cytosol | 5.4.99.5 | WP_024026685.1 or WP_024027462.1 or WP_024030645.1 | -
Prephenate dehydrogenase | NAD+ + Prephenate => 3-(4-Hydroxyphenyl)pyruvate + CO2 + NADH | cytosol | 1.3.1.12 | WP_024030647.1 | -
Prephenate dehydratase | H+ + Prephenate => CO2 + H2O + Phenylpyruvate | cytosol | 4.2.1.91 | WP_024027463.1 | -